NAD biosynthesis in Thalassospiraceae bacterium LMO-JJ14

Genome GCA_021555105.2 (Alphaproteobacteria); 5 of 9 orthologous groups present.

- NadB, Aspartate oxidase (COG0029; EC 1.4.3.16): L2D14_16725 (WNJ99502.1, 579 aa)
  L-aspartate + O2 = iminosuccinate + H2O2
- PncB, Nicotinate phosphoribosyltransferase (COG1488; EC 6.3.4.21): L2D14_00610 (WNJ99943.1, 393 aa)
  5-phospho-alpha-D-ribose 1-diphosphate + nicotinate + ATP + H2O = nicotinate beta-D-ribonucleotide + ADP + phosphate + diphosphate
- NadD, Nicotinate mononucleotide adenylyltransferase (COG1057; EC 2.7.7.18): L2D14_05820 (WNK01653.1, 194 aa)
  nicotinate beta-D-ribonucleotide + ATP + H(+) = deamido-NAD(+) + diphosphate
- NadE, NAD+ synthase (COG0171; EC 6.3.1.5): L2D14_00620 (WNJ99945.1, 554 aa)
  deamido-NAD(+) + NH4(+) + ATP = AMP + diphosphate + NAD(+) + H(+)
- PncC, Nicotinamide mononucleotide deamidase (COG1546; EC 3.5.1.42): L2D14_11050 (WNJ98407.1, 161 aa)
  beta-nicotinamide D-ribonucleotide + H2O = nicotinate beta-D-ribonucleotide + NH4(+)
Not found in this genome: NadA (COG0379), NadC (COG0157), NadR (COG1056), NadR3 (COG3172)
